One subsystem of Gut microbiome atlas model msp_0465, a genome-scale metabolic model of unclassified Opitutae (metagenomic species pangenome msp_0465): 13 reactions.
The model file names no subsystems; reactions are grouped by the subsystem or pathway that their identifiers have in BiGG, VMH, KEGG or MetaCyc, so a group may be only a fragment of its pathway.

reaction | equation | compartment | EC | gene rule | PMID
GTP 7,8-8,9-dihydrolase | H2O + GTP => Formamidopyrimidine nucleoside triphosphate | cytosol | 3.5.4.16 | - | -
Formamidopyrimidine nucleoside triphosphate 7,8-8,9-dihydrolase | H2O + Formamidopyrimidine nucleoside triphosphate <=> Formate + H+ + 2,5-Diaminopyrimidine nucleoside triphosphate | cytosol | 3.5.4.16 | - | -
GTP 7,8-8,9-dihydrolase | 2,5-Diaminopyrimidine nucleoside triphosphate <=> 2,5-Diamino-6-(5'-triphosphoryl-3',4'-trihydroxy-2'-oxopentyl)- amino-4-oxopyrimidine | cytosol | 3.5.4.16, 6.-.-.- | - | -
2-Amino-4-hydroxy-6-(erythro-1,2,3-trihydroxypropyl) | 2,5-Diamino-6-(5'-triphosphoryl-3',4'-trihydroxy-2'-oxopentyl)- amino-4-oxopyrimidine => H2O + 7,8-Dihydroneopterin 3'-triphosphate | cytosol | 3.5.4.16 | - | -
2-Amino-4-hydroxy-6-(erythro-1,2,3-trihydroxypropyl) | 7,8-Dihydroneopterin 3'-triphosphate <=> H+ + Triphosphate + 6-Pyruvoyltetrahydropterin | cytosol | 4.2.3.12 | - | -
2-Amino-4-hydroxy-6-(erythro-1,2,3-trihydroxypropyl) | 3 H2O + 7,8-Dihydroneopterin 3'-triphosphate => 3 Phosphate + 3 H+ + Dihydroneopterin | cytosol | 3.1.3.1 | - | -
2-Amino-4-hydroxy-6-(D-erythro-1,2,3-trihydroxypropyl)-7,8- | Dihydroneopterin <=> Glycolaldehyde + 6-hydroxymethyl dihydropterin | cytosol | 4.1.2.25 | - | -
2-Amino-4-hydroxy-6-hydroxymethyl-7,8-dihydropteridine:4- | ABEE + 6-hydroxymethyl dihydropterin => H2O + Dihydropteroate | cytosol | 2.5.1.15 | - | -
7,8-dihydropteroate:L-glutamate ligase (ADP-forming) | ATP + L-Glutamate + Dihydropteroate => ADP + Phosphate + H+ + Dihydrofolate | cytosol | 6.3.2.12, 6.3.2.17 | - | -
ATP:2-amino-4-hydroxy-6-hydroxymethyl-7,8-dihydropteridine | ATP + 6-hydroxymethyl dihydropterin => AMP + 2-Amino-4-hydroxy-6-hydroxymethyl-7-8-dihydropteridinediphosphate | cytosol | 2.7.6.3 | - | -
2-Amino-4-hydroxy-6-hydroxymethyl-7,8-dihydropteridine- | ABEE + 2-Amino-4-hydroxy-6-hydroxymethyl-7-8-dihydropteridinediphosphate => PPi + Dihydropteroate | cytosol | 2.5.1.15 | - | -
chorismate:L-glutamine aminotransferase | L-Glutamine + Chorismate => L-Glutamate + ADC | cytosol | 2.6.1.85 | - | -
Tetrahydrofolate:L-glutamate gamma-ligase (ADP-forming) | ATP + L-Glutamate + Tetrahydrofolate => ADP + Phosphate + H+ + THF-L-glutamate | cytosol | 6.3.2.17 | - | -

Subsystem: Folate biosynthesis